Folate Metabolism in Listeria rocourtiae FSL F6 920
Subsystem of EMBL GEMs Listeria rocourtiae FSL F6 920, a genome-scale metabolic model of Listeria rocourtiae FSL F6 920. It holds 8 reactions and 7 genes.
The model file names no subsystems; reactions are grouped by the subsystem or pathway that their identifiers have in BiGG, VMH, KEGG or MetaCyc, so a group may be only a fragment of its pathway.

- 7,8-Dihydrofolate + NADP+ ⇌ NADPH + Folate in the cytosol. Dihydrofolate reductase, encoded by WP_036069782.1.
- ATP + Formate + 5,6,7,8-Tetrahydrofolate → 10-Formyltetrahydrofolate + ADP + Phosphate in the cytosol. Formate-tetrahydrofolate ligase (EC 6.3.4.3), encoded by WP_036069605.1 or WP_036069786.1.
- H2O + 5,10-Methenyltetrahydrofolate ⇌ 10-Formyltetrahydrofolate + H+ in the cytosol. Methenyltetrahydrofolate cyclohydrolase (EC 3.5.4.9), encoded by WP_036069605.1 or WP_036069786.1.
- Glycolaldehyde + H2O + NAD+ → Glycolate + 2 H+ + NADH in the cytosol. Glycolaldehyde dehydrogenase (EC 1.2.1.21), encoded by WP_036073844.1.
- ATP + 2 Amino 4 hydroxy 6 hydroxymethyl 7 8 dihydropteridine → AMP + H+ + 2 Amino 4 hydroxy 6 hydroxymethyl 7 8 dihydropteridine diphosphate in the cytosol. 2-amino-4-hydroxy-6-hydroxymethyldihydropteridine diphosphokinase, encoded by WP_036071758.1.
- 4-Aminobenzoate + 2 Amino 4 hydroxy 6 hydroxymethyl 7 8 dihydropteridine diphosphate → Dihydropteroate + Diphosphate in the cytosol. Dihydropteroate synthase (EC 2.5.1.15), encoded by WP_036071805.1.
- 5,10-Methylenetetrahydrofolate + NADP+ ⇌ 5,10-Methenyltetrahydrofolate + NADPH in the cytosol. Methylenetetrahydrofolate dehydrogenase (NADP) (EC 1.5.1.5), encoded by WP_036069605.1.
- 5,10-Methylenetetrahydrofolate + NAD+ → 5,10-Methenyltetrahydrofolate + NADH in the cytosol. Methylenetetrahydrofolate dehydrogenase  NAD (EC 1.5.1.15), encoded by WP_036073559.1.